# DNA damage response > photoreactivation

Organism: Actinidia chinensis
Source: MapMan bin assignment (PLAZA 5.0)

DNA damage response > photoreactivation > 6-4-type photolyase (UVR3) (2):
Actinidia08815, Actinidia16000

DNA damage response > photoreactivation > class II photolyase (PHR1) (1):
Actinidia02084

Identifier: 14.9
Parent bin: DNA damage response
Child terms with annotated genes: DNA damage response > photoreactivation > 6-4-type photolyase (UVR3) (2); DNA damage response > photoreactivation > class II photolyase (PHR1) (1)
